Organism: Flavobacterium endophyticum. Proteins placed by automatic annotation (unreviewed entries).

Member: glycine hydroxymethyltransferase (EC 2.1.2.1). Genes: glyA (CLV94_2201, A0A495MBF1)
  (6R)-5,10-methylene-5,6,7,8-tetrahydrofolate + glycine + H2O = (6S)-5,6,7,8-tetrahydrofolate + L-serine [RHEA:15481]
Member: methylenetetrahydrofolate reductase (NADH) (EC 1.5.1.54); methylenetetrahydrofolate reductase [NAD(P)H] (EC 1.5.1.20). Genes: CLV94_1902 (A0A495MP29)
  (6S)-5-methyl-5,6,7,8-tetrahydrofolate + NAD(+) = (6R)-5,10-methylene-5,6,7,8-tetrahydrofolate + NADH + H(+) [RHEA:19821]
Member: methenyltetrahydrofolate cyclohydrolase (EC 3.5.4.9); methylenetetrahydrofolate dehydrogenase (NADP(+)) (EC 1.5.1.5). Genes: folD (CLV94_0608, A0A495ML20)
  (6R)-5,10-methenyltetrahydrofolate + H2O = (6R)-10-formyltetrahydrofolate + H(+) [RHEA:23700]
  (6R)-5,10-methylene-5,6,7,8-tetrahydrofolate + NADP(+) = (6R)-5,10-methenyltetrahydrofolate + NADPH [RHEA:22812]

Pathway: tetrahydrofolate interconversion (one-carbon metabolism) in Flavobacterium endophyticum.
